# Nucleocytoplasmic transport - Hyperthermus butylicus
KEGG pathway hbu03013
Organism: Hyperthermus butylicus (Prokaryotes > Archaea > Thermoproteota > Hyperthermus)
The steps and any description are KEGG's general ones. This genome's genes are matched to them by orthology.
Class: Genetic Information Processing > Translation

Genes
- Hbut_1581: elongation factor 1-alpha [K03231]
- Hbut_1064: predicted nonsense mRNA decay protein [K07562]
- Hbut_1236: predicted nonsense mediated mRNA decay [K07562]
